A KEGG organism pathway
Organism: Micromonospora sagamiensis (Prokaryotes > Bacteria > Actinomycetota > Micromonospora)
Projected from a reference pathway through KEGG orthologs, so not all of it need apply to this organism.

Reaction sequence 1
Step 1: L-Methionine => S-Adenosyl-L-methionine. Orthophosphate + Diphosphate + S-Adenosyl-L-methionine <=> ATP + L-Methionine + H2O (R00177, EC 2.5.1.6). Catalysed by S-adenosylmethionine synthetase: metK-2 (GCM10017556_37450), metK (GCM10017556_46740), metK (GCM10017556_46970).
Step 2: S-Adenosyl-L-methionine => S-Adenosyl-L-homocysteine. S-Adenosyl-L-methionine + DNA cytosine <=> S-Adenosyl-L-homocysteine + 5-Methylcytosine in DNA (R04858, EC 2.1.1.37). Catalysed by DNA (cytosine-5)-methyltransferase 1: GCM10017556_23610, GCM10017556_23920, GCM10017556_37580.
Step 3: S-Adenosyl-L-homocysteine => L-Homocysteine. S-Adenosyl-L-homocysteine + H2O <=> Adenosine + L-Homocysteine (R00192, EC 3.13.2.1). Catalysed by adenosylhomocysteinase: ahcY (GCM10017556_35530).
Step 4: L-Serine + L-Homocysteine => L-Cystathionine. L-Serine + L-Homocysteine <=> L-Cystathionine + H2O (R01290, EC 4.2.1.22). Catalysed by cystathionine beta-synthase: GCM10017556_34720.

Reaction sequence 2 (genes listed for only part of it)
Step 1: Tetrahydrofolate <=> 5,10-Methylenetetrahydrofolate. 5,10-Methylenetetrahydrofolate + Glycine + H2O <=> Tetrahydrofolate + L-Serine (R00945, EC 2.1.2.1). Catalysed by glycine hydroxymethyltransferase: glyA (GCM10017556_13860), GCM10017556_50610, glyA (GCM10017556_53960).
Step 2: 5,10-Methylenetetrahydrofolate <=> 5,10-Methenyltetrahydrofolate. 5,10-Methylenetetrahydrofolate + NADP+ <=> 5,10-Methenyltetrahydrofolate + NADPH (R01220, EC 1.5.1.5). Catalysed by methylenetetrahydrofolate dehydrogenase (NADP+) / methenyltetrahydrofolate cyclohydrolase: folD (GCM10017556_16450), folD (GCM10017556_25680).
Step 3: 5,10-Methenyltetrahydrofolate <=> 10-Formyltetrahydrofolate. 5,10-Methenyltetrahydrofolate + H2O <=> 10-Formyltetrahydrofolate + H+ (R01655, EC 3.5.4.9). Catalysed by methylenetetrahydrofolate dehydrogenase (NADP+) / methenyltetrahydrofolate cyclohydrolase: folD.
Step 4: 10-Formyltetrahydrofolate <=> Tetrahydrofolate. Reaction R00943. No gene is listed for this step.

Further reactions
  L-Cystathionine => L-Cysteine. L-Cystathionine + H2O <=> L-Cysteine + Ammonia + 2-Oxobutanoate (R01001, EC 4.4.1.1). Catalysed by cystathionine gamma-lyase: cysA (GCM10017556_39180).
  5-Methyltetrahydrofolate <=> Tetrahydrofolate. 5-Methyltetrahydrofolate + L-Homocysteine <=> Tetrahydrofolate + L-Methionine (R00946, EC 2.1.1.13). Catalysed by 5-methyltetrahydrofolate--homocysteine methyltransferase: metH (GCM10017556_49090).
  Tetrahydrofolate <=> 5,10-Methylenetetrahydrofolate. [Protein]-S8-aminomethyldihydrolipoyllysine + Tetrahydrofolate <=> Dihydrolipoylprotein + 5,10-Methylenetetrahydrofolate + Ammonia (R04125, EC 2.1.2.10). Catalysed by glycine cleavage system T protein (aminomethyltransferase): gcvT (GCM10017556_08200).
  5,10-Methylenetetrahydrofolate <=> Tetrahydrofolate. 5,10-Methylenetetrahydrofolate + dUMP + NADPH + H+ <=> Tetrahydrofolate + dTMP + NADP+ (R06613, EC 2.1.1.148). Catalysed by thymidylate synthase (FAD): thyX (GCM10017556_40540).
  5,10-Methylenetetrahydrofolate => 5-Methyltetrahydrofolate. 5-Methyltetrahydrofolate + NAD+ <=> 5,10-Methylenetetrahydrofolate + NADH + H+ (R07168, EC 1.5.1.54). Catalysed by methylenetetrahydrofolate reductase (NADH): GCM10017556_07350.
  5,10-Methenyltetrahydrofolate => Folinic acid. Folinic acid <=> 5,10-Methenyltetrahydrofolate + H2O (R02300, EC 2.1.2.10). Catalysed by glycine cleavage system T protein (aminomethyltransferase): gcvT.
  Folinic acid => 5,10-Methenyltetrahydrofolate. ATP + Folinic acid + H+ <=> ADP + Orthophosphate + 5,10-Methenyltetrahydrofolate (R02301, EC 6.3.3.2). Catalysed by 5-formyltetrahydrofolate cyclo-ligase: GCM10017556_32550.
  10-Formyltetrahydrofolate <=> Tetrahydrofolate. 10-Formyltetrahydrofolate + 1-(5'-Phosphoribosyl)-5-amino-4-imidazolecarboxamide <=> Tetrahydrofolate + 1-(5'-Phosphoribosyl)-5-formamido-4-imidazolecarboxamide (R04560, EC 2.1.2.3). Catalysed by phosphoribosylaminoimidazolecarboxamide formyltransferase / IMP cyclohydrolase: GCM10017556_16460.

Other genes on the map
  gcvP (GCM10017556_55320): glycine dehydrogenase (decarboxylating) [K00281; EC 1.4.4.2]
  pdhD (GCM10017556_08230): dihydrolipoyl dehydrogenase [K00382; EC 1.8.1.4]
  gcvH (GCM10017556_55410): glycine cleavage system H protein [K02437]

The pathway described above: One carbon pool by folate - Micromonospora sagamiensis
KEGG pathway msag00670
Class: Metabolism > Metabolism of cofactors and vitamins

Modules complete in this genome
  Methionine degradation (M00035)
  Cysteine biosynthesis, homocysteine + serine => cysteine (M00338)
  Glycine cleavage system (M00621)
